Mismatch repair - Cellulomonas iranensis
KEGG pathway cira03430
Organism: Cellulomonas iranensis (Prokaryotes > Bacteria > Actinomycetota > Cellulomonas)
The steps and any description are KEGG's general ones. This genome's genes are matched to them by orthology.
Class: Genetic Information Processing > Replication and repair

DNA mismatch repair (MMR) is a highly conserved biological pathway that plays a key role in maintaining genomic stability. MMR corrects DNA mismatches generated during DNA replication, thereby preventing mutations from becoming permanent in dividing cells. MMR also suppresses homologous recombination and was recently shown to play a role in DNA damage signaling. Defects in MMR are associated with genome-wide instability, predisposition to certain types of cancer including HNPCC, resistance to certain chemotherapeutic agents, and abnormalities in meiosis and sterility in mammalian systems. The Escherichia coli MMR pathway has been extensively studied and is well characterized. In E. coli, the mismatch-activated MutS-MutL-ATP complex licenses MutH to incise the nearest unmethylated GATC sequence. UvrD and an exonuclease generate a gap. This gap is filled by pol III and DNA ligase. The GATC sites are then methylated by Dam. Several human MMR proteins have been identified based on their homology to E. coli MMR proteins. These include human homologs of MutS and MutL. Although E. coli MutS and MutL proteins are homodimers, human MutS and MutL homologs are heterodimers. The role of hemimethylated dGATC sites as a signal for strand discrimination is not conserved from E. coli to human. Human MMR is presumed to be nick-directed in vivo, and is thought to discriminate daughter and template strands using a strand-specific nick.

## Genes
* pcrA (LFM56_05325): DNA helicase PcrA [K03657; EC 5.6.2.4]
* LFM56_05645: ATP-dependent helicase [K03657; EC 5.6.2.4]
* LFM56_05665: ATP-dependent DNA helicase UvrD2 [K03657; EC 5.6.2.4]
* xseA (LFM56_13520): exodeoxyribonuclease VII large subunit [K03601; EC 3.1.11.6]
* LFM56_13525: exodeoxyribonuclease VII small subunit [K03602; EC 3.1.11.6]
* LFM56_00135: single-stranded DNA-binding protein [K03111]
* LFM56_11405: single-stranded DNA-binding protein [K03111]
* dnaE (LFM56_10285): DNA polymerase III subunit alpha [K02337; EC 2.7.7.7]
* dnaN (LFM56_18190): DNA polymerase III subunit beta [K02338; EC 2.7.7.7]
* LFM56_02290: DNA polymerase III subunit gamma and tau [K02343; EC 2.7.7.7]
* holA (LFM56_06930): DNA polymerase III subunit delta [K02340; EC 2.7.7.7]
* LFM56_15585: DNA polymerase III subunit delta' [K02341; EC 2.7.7.7]
* LFM56_07620: DEDD exonuclease domain-containing protein [K02342; EC 2.7.7.7]
* ligA (LFM56_12620): NAD-dependent DNA ligase LigA [K01972; EC 6.5.1.2]
